UDP-alpha-D-glucuronate biosynthesis in Rhodoferax antarcticus ANT.BR

Class: Nucleotide-sugar biosynthesis. Proteins placed by automatic annotation (unreviewed entries).

Sub-pathway: UDP-alpha-D-glucuronate from UDP-alpha-D-glucose
Step 1 of 1: UDP-glucose 6-dehydrogenase (EC 1.1.1.22). Genes: BLL52_1176 (A0A1Q8YH77), BLL52_0622 (A0A1Q8YIZ6)
  UDP-alpha-D-glucose + 2 NAD(+) + H2O = UDP-alpha-D-glucuronate + 2 NADH + 3 H(+) [RHEA:23596]
